Glycine biosynthesis in Mediterraneibacter butyricigenes

Class: Amino-acid biosynthesis. Proteins placed by automatic annotation (unreviewed entries).

Sub-pathway: glycine from L-serine
Step 1 of 1: glycine hydroxymethyltransferase (EC 2.1.2.1). Genes: glyA (KGMB01110_03530, A0A391NYG5)
  (6R)-5,10-methylene-5,6,7,8-tetrahydrofolate + glycine + H2O = (6S)-5,6,7,8-tetrahydrofolate + L-serine [RHEA:15481]
